Nitrogen metabolism - Catenulispora acidiphila
KEGG pathway cai00910
Organism: Catenulispora acidiphila (Prokaryotes > Bacteria > Actinomycetota > Catenulispora)
The steps and any description are KEGG's general ones. This genome's genes are matched to them by orthology.
Class: Metabolism > Energy metabolism

Dissimilatory nitrate reduction, nitrate => ammonia (module M00530, complete in this genome):
1) Nitrate => Nitrite. Nitrite + Acceptor + H2O <=> Nitrate + Reduced acceptor (R00798, EC 1.7.99.-). Catalysed by nitrate reductase / nitrite oxidoreductase, alpha subunit: Caci_4478; nitrate reductase / nitrite oxidoreductase, beta subunit: Caci_4477; assimilatory nitrate reductase catalytic subunit: Caci_6177; nitrate reductase gamma subunit: Caci_4475. Alternatively: Nitrate + Hydroquinone <=> Nitrite + Quinone + H2O (R09497, EC 1.7.5.1). Catalysed by nitrate reductase / nitrite oxidoreductase, alpha subunit: Caci_4478; nitrate reductase / nitrite oxidoreductase, beta subunit: Caci_4477; nitrate reductase gamma subunit: Caci_4475.
2) Nitrite => Ammonia. Ammonia + 3 NAD+ + 2 H2O <=> Nitrite + 3 NADH + 3 H+ (R00787, EC 1.7.1.15). Catalysed by nitrite reductase (NADH) large subunit: Caci_6175; nitrite reductase (NADH) small subunit: Caci_6174.

Further reactions:
* Carbamoyl phosphate => Carbamate. ATP + Carbamate <=> ADP + Carbamoyl phosphate (R01395, EC 2.7.2.2). Catalysed by carbamate kinase: Caci_1878.
* Ammonia => L-Glutamine. ATP + L-Glutamate + Ammonia <=> ADP + Orthophosphate + L-Glutamine (R00253, EC 6.3.1.2). Catalysed by glutamine synthetase: Caci_0557, Caci_1700, Caci_1797, Caci_7410.
* L-Glutamate <=> Ammonia. L-Glutamate + NAD+ + H2O <=> 2-Oxoglutarate + Ammonia + NADH + H+ (R00243, EC 1.4.1.2). Catalysed by glutamate dehydrogenase: Caci_7895.
* L-Glutamate <=> Ammonia. L-Glutamate + NADP+ + H2O <=> 2-Oxoglutarate + Ammonia + NADPH + H+ (R00248, EC 1.4.1.13). Catalysed by glutamate synthase (NADPH) large chain: Caci_5702; glutamate synthase (NADPH) small chain: Caci_5701.
* L-Glutamine => L-Glutamate. 2 L-Glutamate + NADP+ <=> L-Glutamine + 2-Oxoglutarate + NADPH + H+ (R00114, EC 1.4.1.13). Catalysed by glutamate synthase (NADPH) large chain: Caci_5702; glutamate synthase (NADPH) small chain: Caci_5701.
* 2-Nitropropane => Nitrite. Ethylnitronate + Oxygen + Reduced FMN <=> Acetaldehyde + Nitrite + FMN + H2O (R00025, EC 1.13.12.16). Catalysed by nitronate monooxygenase: Caci_5043.

Other genes on the map:
* Caci_6173: MFS transporter, NNP family, nitrate/nitrite transporter [K02575]

Modules complete in this genome:
* Dissimilatory nitrate reduction, nitrate => ammonia (M00530)
